DNA replication - Xenorhabdus nematophila ATCC 19061
KEGG pathway xne03030
Organism: Xenorhabdus nematophila ATCC 19061 (Prokaryotes > Bacteria > Enterobacteria > Xenorhabdus)
The steps and any description are KEGG's general ones. This genome's genes are matched to them by orthology.
Class: Genetic Information Processing > Replication and repair

## Genes
- ligA (XNC1_3208): DNA ligase [K01972; EC 6.5.1.2]
- ligB (XNC1_4509): DNA ligase [K01972; EC 6.5.1.2]
- dnaB (XNC1_3531): replicative DNA helicase [K02314; EC 5.6.2.3]
- dnaB (XNC1_3642): replicative DNA helicase; chromosome replication; chain elongation [K02314; EC 5.6.2.3]
- dnaB (XNC1_3920): replicative DNA helicase; chromosome replication; chain elongation [K02314; EC 5.6.2.3]
- dnaG (XNC1_4094): DNA biosynthesis; DNA primase [K02316; EC 2.7.7.101]
- XNC1_4058: DNA polymerase II and 3'-> 5' exonuclease (fragment) [K02319; EC 2.7.7.7]
- polA (XNC1_4331): multifunctional DNA polymerase I: 5'->3' exonuclease (N-terminal); 3'->5' polymerase; 3'->5' exonuclease (C-terminal) [K02335; EC 2.7.7.7]
- dnaE (XNC1_3991): DNA polymerase III, alpha subunit [K02337; EC 2.7.7.7]
- dnaN (XNC1_0002): DNA polymerase III, beta-subunit [K02338; EC 2.7.7.7]
- holC (XNC1_4258): DNA polymerase III, chi subunit [K02339; EC 2.7.7.7]
- holA (XNC1_1336): DNA polymerase III, delta subunit, probably ATP hydrolase [K02340; EC 2.7.7.7]
- holB (XNC1_2729): DNA polymerase III, delta prime subunit [K02341; EC 2.7.7.7]
- dnaQ (XNC1_3710): DNA polymerase III: epsilon subunit, 3-5 exonucleolytic proofreading function [K02342; EC 2.7.7.7]
- dnaX (XNC1_0953): DNA polymerase III, tau and gamma subunits; DNA elongation factor III [K02343; EC 2.7.7.7]
- holD (XNC1_3623): DNA polymerase III, psi subunit [K02344; EC 2.7.7.7]
- holE (XNC1_1924): DNA polymerase III, theta subunit [K02345; EC 2.7.7.7]
- ssb (XNC1_3453): single-strand DNA-binding protein [K03111]
- ssb (XNC1_3541): single-strand DNA-binding protein [K03111]
- ssb (XNC1_3653): single-strand DNA-binding protein [K03111]
- ssb (XNC1_3914): single-strand DNA-binding protein [K03111]
- rnhA (XNC1_3709): RNase HI, degrades RNA of DNA-RNA hybrids [K03469; EC 3.1.26.4]
- rnhB (XNC1_3992): RNAse HII [K03470; EC 3.1.26.4]
